Organism: Agromyces luteolus. Proteins placed by automatic annotation (unreviewed entries).

Sub-pathway: L-serine from 3-phospho-D-glycerate
Step 1 of 3: phosphoglycerate dehydrogenase (EC 1.1.1.95); 2-oxoglutarate reductase (EC 1.1.1.399). Genes: GLX25_16230 (A0A7C9LUQ8)
  (2R)-3-phosphoglycerate + NAD(+) = 3-phosphooxypyruvate + NADH + H(+) [RHEA:12641]
  (R)-2-hydroxyglutarate + NAD(+) = 2-oxoglutarate + NADH + H(+) [RHEA:49612]
Step 2 of 3: phosphoserine transaminase (EC 2.6.1.52). Genes: GLX25_08720 (A0A7C9HZB4)
  O-phospho-L-serine + 2-oxoglutarate = 3-phosphooxypyruvate + L-glutamate [RHEA:14329]
  4-(phosphooxy)-L-threonine + 2-oxoglutarate = (R)-3-hydroxy-2-oxo-4-phosphooxybutanoate + L-glutamate [RHEA:16573]
Step 3 of 3: phosphoserine phosphatase (EC 3.1.3.3). Genes: serB (GLX25_13915, A0A7C9LER4)
  O-phospho-D-serine + H2O = D-serine + phosphate [RHEA:24873]
  O-phospho-L-serine + H2O = L-serine + phosphate [RHEA:21208]

Pathway: L-serine biosynthesis (amino-acid biosynthesis) in Agromyces luteolus.
